# Glycosylphosphatidylinositol (GPI)-anchor biosynthesis - Puma concolor (puma)
KEGG pathway pcoo00563
Organism: Puma concolor (puma) (Eukaryotes > Animals > Mammals > Carnivora)
The steps and any description are KEGG's general ones. This genome's genes are matched to them by orthology.
Class: Metabolism > Glycan biosynthesis and metabolism

Cell surface proteins can be attached to the cell membrane via the glycolipid structure called glycosylphosphatidylinositol (GPI) anchor. Hundreds of GPI-anchored proteins have been identified in many eukaryotes ranging from protozoa and fungi to mammals. All protein-linked GPI anchors share a common core structure, characterized by the substructure Man (a1-4) GlcN (a1-6) myo-inositol-1P-lipid. Biosynthesis of GPI anchors proceeds in three stages: (i) preassembly of a GPI precursor in the ER membrane, (ii) attachment of the GPI to the C-terminus of a newly synthesized protein in the lumen of the ER, and (iii) lipid remodeling and/or carbohydrate side-chain modifications in the ER and the Golgi. Defects of GPI anchor biosynthesis gene result in a genetic disorder, paroxysmal nocturnal hemoglobinuria.

## GPI-anchor remodeling (module M00983, complete in this genome)
1. C22970 => C22971. C22970 + H2O <=> C22971 + Hexadecanoic acid (R13398, EC 3.-.-.-). Catalysed by GPI inositol-deacylase: PGAP1 (112866616).
2. C22971 => C22963. C22971 + H2O <=> C22963 + Ethanolamine phosphate (R13399, EC 3.1.-.-). Catalysed by ethanolamine phosphate phosphodiesterase: MPPE1 (112868354).
3. C22963 => C22964. C22963 + H2O <=> C22964 + Unsaturated fatty acid (R13394, EC 3.1.1.-). Catalysed by post-GPI attachment to proteins factor 3: PGAP3 (112854128).
4. C22964 => C22965. C22964 + Stearoyl-CoA <=> C22965 + CoA (R13396, EC 2.3.1.-). Catalysed by post-GPI attachment to proteins factor 2: PGAP2 (112864928).

## GPI-anchor biosynthesis, core oligosaccharide (module M00065, partly present)
1. 1-Phosphatidyl-D-myo-inositol => (GlcNAc)1 (Ino-P)1. UDP-N-acetyl-D-glucosamine + 1-Phosphatidyl-D-myo-inositol <=> UDP + G00143 (R05916, EC 2.4.1.198). Catalysed by phosphatidylinositol N-acetylglucosaminyltransferase subunit A: PIGA (112871692); phosphatidylinositol N-acetylglucosaminyltransferase subunit H: PIGH (112855991); phosphatidylinositol N-acetylglucosaminyltransferase subunit C: PIGC (112863093); phosphatidylinositol N-acetylglucosaminyltransferase subunit Q: PIGQ (112859998); phosphatidylinositol N-acetylglucosaminyltransferase subunit P: PIGP (112850162); dolichol phosphate-mannose biosynthesis regulatory protein: DPM2 (112848367); phosphatidylinositol N-acetylglucosaminyltransferase subunit Y: PIGY (112858146).
2. (GlcNAc)1 (Ino-P)1 => (GlcN)1 (Ino-P)1. G00143 + H2O <=> G00144 + Acetate (R05917, EC 3.5.1.89). Catalysed by N-acetylglucosaminylphosphatidylinositol deacetylase: PIGL (112857141).
3. (GlcN)1 (Ino-P)1 => (GlcN)1 (Ino(acyl)-P)1. Reaction R05918. No gene is listed for this step.
4. (GlcN)1 (Ino(acyl)-P)1 => (GlcN)1 (Ino(acyl)-P)1 (Man)1. Dolichyl phosphate D-mannose + G00145 <=> Dolichyl phosphate + G00146 (R05919, EC 2.4.1.-). Catalysed by GPI mannosyltransferase 1 subunit M: PIGM (112851789); GPI mannosyltransferase 1 subunit X: PIGX (112849318).
5. (GlcN)1 (Ino(acyl)-P)1 (Man)1 <=> (GlcN)1 (Ino(acyl)-P)1 (Man)2. G00146 + Dolichyl phosphate D-mannose <=> G13128 + Dolichyl phosphate (R12350, EC 2.4.1.-). Catalysed by GPI mannosyltransferase 2: PIGV (112872016).
6. (GlcN)1 (Ino(acyl)-P)1 (Man)2 <=> (GlcN)1 (Ino(acyl)-P)1 (Man)2 (EtN)1 (P)1. G13128 + Phosphatidylethanolamine <=> G00148 + 1,2-Diacyl-sn-glycerol (R12351, EC 2.7.-.-). Catalysed by GPI ethanolamine phosphate transferase 1: PIGN (112868097).
7. (GlcN)1 (Ino(acyl)-P)1 (Man)2 (EtN)1 (P)1 => (GlcN)1 (Ino(acyl)-P)1 (Man)3 (EtN)1 (P)1. Dolichyl phosphate D-mannose + G00148 <=> Dolichyl phosphate + G00149 (R05922, EC 2.4.1.-). Catalysed by GPI mannosyltransferase 3: PIGB (112855957).
8. (GlcN)1 (Ino(acyl)-P)1 (Man)3 (EtN)1 (P)1 => (GlcN)1 (Ino(acyl)-P)1 (Man)3 (EtN)2 (P)2. Phosphatidylethanolamine + G00149 <=> 1,2-Diacyl-sn-glycerol + G13044 (R08107, EC 2.7.-.-). Catalysed by GPI ethanolamine phosphate transferase 2/3 subunit F: PIGF (112869043); GPI ethanolamine phosphate transferase 3 subunit O: PIGO (112849118).
9. (GlcN)1 (Ino(acyl)-P)1 (Man)3 (EtN)2 (P)2 => (GlcN)1 (Ino(acyl)-P)1 (Man)3 (EtN)3 (P)3. Phosphatidylethanolamine + G13044 <=> 1,2-Diacyl-sn-glycerol + G13152 (R12702, EC 2.7.-.-). Catalysed by GPI ethanolamine phosphate transferase 2/3 subunit F: PIGF; ethanolamine phosphate transferase 2 subunit G: PIGG (112858092).

## Further reactions
- (GlcN)1 (Ino-P)1 => 6-(alpha-D-glucosaminyl)-1D-myo-inositol. G00144 + H2O <=> 6-(alpha-D-glucosaminyl)-1D-myo-inositol + Phosphatidate (R06623, EC 3.1.4.50). Catalysed by glycosylphosphatidylinositol phospholipase D: GPLD1 (112853571).
- Dolichyl phosphate D-mannose + (GlcN)1 (Ino(acyl)-P)1 (Man)3 (EtN)1 (P)1 => (GlcN)1 (Ino(acyl)-P)1 (Man)4 (EtN)1 (P)1. Dolichyl phosphate D-mannose + G00149 <=> Dolichyl phosphate + G00140 (R07129, EC 2.4.1.-). Catalysed by GPI mannosyltransferase 4: PIGZ (112849896).
- (GlcN)1 (Ino(acyl)-P)1 (Man)4 (EtN)1 (P)1 + Phosphatidylethanolamine => (GlcN)1 (Ino(acyl)-P)1 (Man)4 (EtN)2 (P)2. Phosphatidylethanolamine + G00140 <=> 1,2-Diacyl-sn-glycerol + G00141 (R05923, EC 2.7.-.-). Catalysed by GPI ethanolamine phosphate transferase 2/3 subunit F: PIGF; GPI ethanolamine phosphate transferase 3 subunit O: PIGO.
- (GlcN)1 (Ino(acyl)-P)1 (Man)4 (EtN)2 (P)2 + Phosphatidylethanolamine => (GlcN)1 (Ino(acyl)-P)1 (Man)4 (EtN)3 (P)3. Phosphatidylethanolamine + G00141 <=> 1,2-Diacyl-sn-glycerol + G00151 (R05924, EC 2.7.-.-). Catalysed by GPI ethanolamine phosphate transferase 2/3 subunit F: PIGF; ethanolamine phosphate transferase 2 subunit G: PIGG.
- C22972 => Hexadecanoic acid + C22966. C22972 + H2O <=> C22966 + Hexadecanoic acid (R12687, EC 3.-.-.-). Catalysed by GPI inositol-deacylase: PGAP1.
- C22966 => C22967. C22966 + H2O <=> C22967 + Unsaturated fatty acid (R13395, EC 3.1.1.-). Catalysed by post-GPI attachment to proteins factor 3: PGAP3.
- (GlcN)1 (Man)3 (EtN)2 (P)2 (protein)1 (Ino-P)1 => (GalNAc)1 (GlcN)1 (Man)3 (EtN)2 (P)2 (protein)1 (Ino-P)1. UDP-N-acetyl-D-galactosamine + G13046 <=> UDP + G13350 (R13390). Catalysed by post-GPI attachment to proteins factor 4: PGAP4 (112851306).
- (GalNAc)1 (GlcN)1 (Man)3 (EtN)2 (P)2 (protein)1 (Ino-P)1 => (Gal)1 (GalNAc)1 (GlcN)1 (Man)3 (EtN)2 (P)2 (protein)1 (Ino-P)1. UDP-D-galactose + G13350 <=> UDP + G13351 (R13391, EC 2.4.1.62). Catalysed by ganglioside galactosyltransferase: B3GALT4 (112862875).

## Other genes on the map
- GPAA1 (112859241): GPI-anchor transamidase subunit GAA1 [K05289]
- PIGK (112871867): GPI-anchor transamidase subunit K [K05290]
- PIGS (112853521): GPI-anchor transamidase subunit S [K05291]
- PIGT (112869485): GPI-anchor transamidase subunit T [K05292]
- PIGU (112868811): GPI-anchor transamidase subunit U [K05293]

## Modules complete in this genome
- GPI-anchor remodeling (M00983)
